# Proximal tubule bicarbonate reclamation - Castor canadensis (American beaver)
KEGG pathway ccan04964
Organism: Castor canadensis (American beaver) (Eukaryotes > Animals > Mammals > Rodents)
The steps and any description are KEGG's general ones. This genome's genes are matched to them by orthology.
Class: Organismal Systems > Excretory system

One of the major tasks of the renal proximal tubule (PT) is to secrete acid into the tubule lumen, thereby reabsorbing approximately 80% of the filtered bicarbonate (HCO3(-)), as well as generating "new HCO3(-)" for regulating blood pH. In the tubular lumen, filtered HCO3(-) combines with H(+) in a reaction catalyzed by CA IV. The CO2 thus produced rapidly diffuses into the tubular cells and is combined with water to produce intracellular H(+) and HCO3(-), catalyzed by soluble cytoplasmic CA II. HCO3(-) is then cotransported with Na(+) into blood via the NBC-1. The intracellular H(+) produced by CA II is secreted into the tubular lumen predominantly via the NHE-3. The PT creates the "new HCO3(-)" by taking glutamine and metabolizing it to two molecules each of NH4(+) and HCO3(-). The NH4(+) is excreted into the tubular lumen, and the HCO3(-) , which is "new HCO3(-) ," is returned to the blood, where it replaces the HCO3(-) lost earlier in the titration of nonvolatile acids.

## Genes
Slc9a3 (109693454): sodium/hydrogen exchanger 3 isoform X1 [K12040]
Ca4 (109684947): carbonic anhydrase 4 isoform X1 [K18246; EC 4.2.1.1]
Aqp1 (109697011): aquaporin-1 [K09864]
Ca2 (109696006): carbonic anhydrase 2 [K18245; EC 4.2.1.1]
Slc4a4 (109695106): electrogenic sodium bicarbonate cotransporter 1 [K13575]
Atp1a1 (109681948): sodium/potassium-transporting ATPase subunit alpha-1 [K01539; EC 7.2.2.13]
Atp1a3 (109688512): sodium/potassium-transporting ATPase subunit alpha-3 isoform X1 [K01539; EC 7.2.2.13]
Atp1a4 (109690073): sodium/potassium-transporting ATPase subunit alpha-4 isoform X1 [K01539; EC 7.2.2.13]
Atp1a2 (109690076): sodium/potassium-transporting ATPase subunit alpha-2 isoform X1 [K01539; EC 7.2.2.13]
Atp1b2 (109674190): sodium/potassium-transporting ATPase subunit beta-2 isoform X1 [K01540]
Atp1b1 (109687402): sodium/potassium-transporting ATPase subunit beta-1 [K01540]
Atp1b4 (109698509): protein ATP1B4 isoform X1 [K01540]
Atp1b3 (109699815): sodium/potassium-transporting ATPase subunit beta-3 [K01540]
Fxyd2 (109697518): sodium/potassium-transporting ATPase subunit gamma [K01538]
Slc38a3 (109693225): sodium-coupled neutral amino acid transporter 3 isoform X1 [K13576]
Gls (109682737): glutaminase kidney isoform, mitochondrial isoform X1 [K01425; EC 3.5.1.2]
Gls2 (109686119): glutaminase liver isoform, mitochondrial isoform X1 [K01425; EC 3.5.1.2]
Glud1 (109684773): glutamate dehydrogenase 1, mitochondrial [K00261; EC 1.4.1.3]
Slc25a10 (109702773): mitochondrial dicarboxylate carrier isoform X1 [K13577]
Mdh1 (109685017): malate dehydrogenase, cytoplasmic [K00025; EC 1.1.1.37]
Mdh1 (109701612): malate dehydrogenase, cytoplasmic [K00025; EC 1.1.1.37]
Pck2 (109686727): phosphoenolpyruvate carboxykinase [GTP], mitochondrial [K01596; EC 4.1.1.32]
Pck1 (109676152): phosphoenolpyruvate carboxykinase, cytosolic [GTP] [K01596; EC 4.1.1.32]

## Compounds on the reference map, across all species
H2O; CO2; Ammonia; L-Glutamate; 2-Oxoglutarate; Oxaloacetate; L-Glutamine; Phosphoenolpyruvate; H+; (S)-Malate; Potassium cation; alpha-D-Glucose; HCO3-; Cl-; Sodium cation; Carbonic acid; NH4OH

## Related pathways
Glycolysis / Gluconeogenesis; Citrate cycle (TCA cycle); Tight junction
